RNA processing > messenger ribonucleoparticle (mRNP) export > TREX-2 mRNP trafficking complex > centrin component CEN1/2
Musa acuminata, MapMan bin assignment (PLAZA 5.0)

Identifier: 16.10.2.3
Parent bin: RNA processing > messenger ribonucleoparticle (mRNP) export > TREX-2 mRNP trafficking complex

Genes assigned to this bin (1):
- Ma06_g11640
